A KEGG organism pathway
Organism: Rugosibacter aromaticivorans (Prokaryotes > Bacteria > Betaproteobacteria > Rugosibacter)
Genes are placed on KEGG's reference pathway by orthology. The organism may not use every step.

Interactions and regulation (reference wiring, genes placed by orthology):
beta-Lactam antibiotics inhibits PG1C_00085 [mrdA] and the complex of PG1C_08625 [acrB] + PG1C_01940 [acrA]/PG1C_08620 [acrA] + PG1C_13115 [tolC]/PG1C_04205 [oprM]/PG1C_08615 [oprM].

Genes:
PG1C_01940: hypothetical protein [K03585]
PG1C_04215: hemolysin
PG1C_08620: RND transporter MFP subunit [K03585]
PG1C_04210: acriflavine resistance protein
PG1C_08625: RND transporter [K18138]
PG1C_04205: hypothetical protein [K18139]
PG1C_08615: RND transporter [K18139]
PG1C_13115: channel protein TolC [K12340]
PG1C_00085: penicillin-binding protein [K05515; EC 3.4.16.4]

Name of this pathway: beta-Lactam resistance - Rugosibacter aromaticivorans
KEGG pathway rbu01501
Class: Human Diseases > Drug resistance: antimicrobial

The beta-lactam antibiotics are the most widely used group of antibiotics, which exert their effect by interfering with the structural crosslinking of peptidoglycans in bacterial cell walls. Over the past decades, a rapid increase in the number of beta-lactam-resistant clinical isolates is observed. Bacterial resistance to beta-lactam antibiotics can be achieved by any of the following strategies: producing inactivating enzymes called beta-lactamases, altering the beta-lactam targets of penicillin-binding proteins (PBPs), reducing transport of beta-lactams into the periplasmic space via changes in porins, and using the mechanisms for exclusion of beta-lactams by way of efflux pumps. Resistance may result from intrinsic properties of organisms, through gene mutations, and through plasmid- and transposon-specified genes.
